# Cell wall organisation > pectin > rhamnogalacturonan I

Organism: Lonicera japonica
Source: MapMan bin assignment (PLAZA 5.0)

Cell wall organisation > pectin > rhamnogalacturonan I > biosynthesis (7):
Lj2C341G8, Lj1A1152T40, Lj1C1146T5, Lj3A1034T86, Lj5A136T90, Lj4C125T1, Lj9C437T16

Cell wall organisation > pectin > rhamnogalacturonan I > modification and degradation (35):
- Lj1A189T50
- Lj1A800G33
- Lj1C1000G13
- Lj1C1079G5
- Lj1C189T4
- Lj2A288T69
- Lj2A308T38
- Lj2C1204T13
- Lj2C429G4
- Lj3A716G75
- Lj3A828T80
- Lj3C828G17
- Lj4A307T54
- Lj4A635G22
- Lj4A716T77
- Lj4A719T63
- Lj4A720G64
- Lj4A917T70
- Lj4C106T5
- Lj4C29T7
- Lj4C307T7
- Lj4C32T12
- Lj5A193T99
- Lj5A218T91
- Lj5A243T95
- Lj5A44G111
- Lj5C179T5
- Lj5C45G8
- Lj6A574T39
- Lj6A688G78
- Lj6A688T80
- Lj6C789G1
- Lj7C675G5
- Lj9A318T105
- Lj9C518T6

Identifier: 21.3.2
Parent bin: Cell wall organisation > pectin
Child terms with annotated genes: Cell wall organisation > pectin > rhamnogalacturonan I > biosynthesis (7); Cell wall organisation > pectin > rhamnogalacturonan I > modification and degradation (35)
